TRNA-queuosine biosynthesis in Desulfosarcina ovata subsp. ovata

Class: tRNA modification. Proteins placed by automatic annotation (unreviewed entries).

Member: preQ1 synthase (EC 1.7.1.13). Genes: queF (DSCOOX_39790, A0A5K8AE20)
  7-aminomethyl-7-carbaguanine + 2 NADP(+) = 7-cyano-7-carbaguanine + 2 NADPH + 3 H(+) [RHEA:13409]
Member: tRNA-guanosine(34) preQ1 transglycosylase (EC 2.4.2.29). Genes: tgt-2 (DSCOOX_32240, A0A5K8ADH4)
  7-aminomethyl-7-carbaguanine + guanosine(34) in tRNA = 7-aminomethyl-7-carbaguanosine(34) in tRNA + guanine [RHEA:24104]
Member: S-adenosylmethionine:tRNA ribosyltransferase-isomerase (EC 2.4.99.17). Genes: queA (DSCOOX_32250, A0A5K8ABQ0)
  7-aminomethyl-7-carbaguanosine(34) in tRNA + S-adenosyl-L-methionine = epoxyqueuosine(34) in tRNA + adenine + L-methionine + 2 H(+) [RHEA:32155]
Member: epoxyqueuosine reductase (EC 1.17.99.6). Genes: queH (DSCOOX_15520, A0A5K8A6Y3)
  epoxyqueuosine(34) in tRNA + AH2 = queuosine(34) in tRNA + A + H2O [RHEA:32159]
